# Atrazine degradation - Kluyveromyces lactis
KEGG pathway kla00791
Organism: Kluyveromyces lactis (Eukaryotes > Fungi > Ascomycetes > Saccharomycetes)
The steps and any description are KEGG's general ones. This genome's genes are matched to them by orthology.
Class: Metabolism > Xenobiotics biodegradation and metabolism

[Reactions]
* Urea => Urea-1-carboxylate. ATP + Urea + HCO3- <=> ADP + Orthophosphate + Urea-1-carboxylate (R00774, EC 6.3.4.6). Catalysed by urea carboxylase / allophanate hydrolase: KLLA0_E08119g.
* Urea-1-carboxylate => CO2. Urea-1-carboxylate + H2O <=> 2 CO2 + 2 Ammonia (R00005, EC 3.5.1.54). Catalysed by urea carboxylase / allophanate hydrolase: KLLA0_E08119g.
